beta-(1,4)-mannan degradation in Candidatus Gallimonas intestinavium
Subsystem of SRR22360817_bin.21 (ParkinsonLab/Chicken_microbiome), a genome-scale metabolic model of Candidatus Gallimonas intestinavium. It holds 3 reactions and 2 genes.

reaction | equation | compartment | EC | gene rule | PMID
rxn00559_c0: D-mannose-6-phosphate aldose-ketose-isomerase | D-mannose-6-phosphate <-> D-fructose-6-phosphate | cytosol | 5.3.1.8 | k141_183335_20699_21748 | -
rxn01329_c0: D-Mannose 6-phosphate 1,6-phosphomutase | D-mannose-6-phosphate <-> D-Mannose1-phosphate | cytosol | 5.4.2.8, 2.7.5.7 | k141_37060_5952_7562 | -
rxn15270_c0: D-mannose-6-phosphate aldose-ketose-isomerase | D-mannose-6-phosphate <-> 6-O-phosphonato-beta-D-fructofuranose | cytosol | 5.3.1.8 | k141_183335_20699_21748 | -